Biotin biosynthesis in Shigella flexneri

Class: Cofactor biosynthesis. Proteins placed by automatic annotation (unreviewed entries).

Sub-pathway: 7,8-diaminononanoate from 8-amino-7-oxononanoate (SAM route)
Step 1 of 1: adenosylmethionine--8-amino-7-oxononanoate transaminase (EC 2.6.1.62). Genes: bioA (SF0725, A0A0H2UY43)
  (8S)-8-amino-7-oxononanoate + S-adenosyl-L-methionine = S-adenosyl-4-methylsulfanyl-2-oxobutanoate + (7R,8S)-7,8-diammoniononanoate [RHEA:16861]

Sub-pathway: biotin from 7,8-diaminononanoate
Step 1 of 2: dethiobiotin synthase (EC 6.3.3.3). Genes: bioD (SF0728, A0A0H2UZE1), bioD (SF1614, A0A0H2UZK1)
  (7R,8S)-7,8-diammoniononanoate + CO2 + ATP = (4R,5S)-dethiobiotin + ADP + phosphate + 3 H(+) [RHEA:15805]

Not placed at a step:
Member: malonyl-[acyl-carrier protein] O-methyltransferase (EC 2.1.1.197). Genes: bioC (SF0727, A0A2S4MU90)
  malonyl-[ACP] + S-adenosyl-L-methionine = malonyl-[ACP] methyl ester + S-adenosyl-L-homocysteine [RHEA:17105]
